Organism: Methanosarcina vacuolata Z-761. Proteins placed by automatic annotation (unreviewed entries).

Other members. Genes: MSVAZ_1561 (A0A0E3Q594)

Pathway: glycosylphosphatidylinositol-anchor biosynthesis (glycolipid biosynthesis) in Methanosarcina vacuolata Z-761.
